LPS lipid A biosynthesis in Maribacter aurantiacus

Class: Bacterial outer membrane biogenesis. Proteins placed by automatic annotation (unreviewed entries).

Member: UDP-3-O-(3-hydroxymyristoyl)glucosamine N-acyltransferase (EC 2.3.1.191). Genes: lpxD (FEK29_09155, A0A5R8M5S7)
  a UDP-3-O-[(3R)-3-hydroxyacyl]-alpha-D-glucosamine + a (3R)-hydroxyacyl-[ACP] = a UDP-2-N,3-O-bis[(3R)-3-hydroxyacyl]-alpha-D-glucosamine + holo-[ACP] + H(+) [RHEA:53836]
